One subsystem of EMBL GEMs Idiomarina salinarum ISL 52, a genome-scale metabolic model of Idiomarina salinarum ISL 52: 3 reactions and 1 gene.
The model file names no subsystems; reactions are grouped by the subsystem or pathway that their identifiers have in BiGG, VMH, KEGG or MetaCyc, so a group may be only a fragment of its pathway.

reaction | equation | compartment | EC | gene rule | PMID
Fatty acid  CoA ligase  hexadecanoate | ATP + CoA + Hexadecanoate (n-C16:0) → AMP + Palmitoyl-CoA (n-C16:0CoA) + Diphosphate | cytosol | 6.2.1.3 | WP_034775120.1 | -
Fatty acid  CoA ligase  hexadecenoate | ATP + CoA + Hexadecenoate (n-C16:1) → AMP + Hexadecenoyl-CoA (n-C16:1CoA) + Diphosphate | cytosol | - | WP_034775120.1 | -
Fatty acid  CoA ligase  octadecenoate | ATP + CoA + Octadecenoate (n-C18:1) → AMP + Octadecenoyl-CoA (n-C18:1CoA) + Diphosphate | cytosol | - | WP_034775120.1 | -

Subsystem: Fatty acid activation